MapMan bin: Protein translocation > mitochondrion > inner mitochondrion membrane TIM translocation system > component Tim23
Species: Micromonas commoda
Database: MapMan bin assignment (PLAZA 5.0)
Identifier: 23.2.3.5
Parent bin: Protein translocation > mitochondrion > inner mitochondrion membrane TIM translocation system

Genes assigned to this bin (1):
- MCO09G012
